L-homocysteine biosynthesis in Streptomyces mesophilus

Class: Amino-acid biosynthesis. Proteins placed by automatic annotation (unreviewed entries).

Sub-pathway: L-homocysteine from S-adenosyl-L-homocysteine
Step 1 of 1: adenosylhomocysteinase (EC 3.13.2.1). Genes: ahcY (G6045_34835, A0A6G4XT87)
  S-adenosyl-L-homocysteine + H2O = L-homocysteine + adenosine [RHEA:21708]
